EMBL GEMs Elstera litoralis Dia 1: Methylglyoxal Metabolism
Organism: Elstera litoralis Dia 1
5 reactions and 6 genes.
The model file names no subsystems; reactions are grouped by the subsystem or pathway that their identifiers have in BiGG, VMH, KEGG or MetaCyc, so a group may be only a fragment of its pathway.

- H+ + D-Lactaldehyde + Nicotinamide adenine dinucleotide - reduced <-> (R)-Propane-1,2-diol + Nicotinamide adenine dinucleotide in the cytosol. Lacaldehyde reductase (R-propane-1,2-diol forming) (EC 1.1.1.77), encoded by WP_045776275.1.
- Dihydroxyacetone phosphate -> Methylglyoxal + Phosphate in the cytosol. Methylglyoxal synthase (EC 4.2.3.3), encoded by WP_045774098.1 or WP_045776577.1 (can also be spontaneous).
- H+ + Methylglyoxal + Nicotinamide adenine dinucleotide phosphate - reduced -> Acetol + Nicotinamide adenine dinucleotide phosphate in the cytosol. Aldose reductase (methylglyoxal) (EC 1.1.1.-), encoded by WP_045774161.1.
- Reduced glutathione + Methylglyoxal -> (R)-S-Lactoylglutathione in the cytosol. Lactoylglutathione lyase (EC 4.4.1.5), encoded by WP_045776516.1.
- H2O + (R)-S-Lactoylglutathione -> Reduced glutathione + H+ + D-Lactate in the cytosol. Hydroxyacylglutathione hydrolase (EC 3.1.2.6), encoded by WP_045775465.1.

Genes: WP_045774161.1, WP_045775465.1, WP_045776275.1, WP_045776516.1, WP_045774098.1, WP_045776577.1